Organism: Rattus norvegicus (translated from human by orthology)
Evidence: text mining, prediction, high-throughput screens or automatic expansion of pathway diagrams; not curated as such by hand

Text-mined or predicted regulation:
1. Transcription factors without a cited paper, each regulates transcription of [this gene product]: E2f6, Max, Nrf1 [ENCODE-proximal]; Myc [RegNetwork, TRED, DoRothEA confidence D]
2. Phosphorylation at Ser411 by Csnk2a1 [PhosphoNetworks]; A6JJR8 [PhosphoNetworks]

Target: Nup62
Identifier: P17955
Protein name: Nuclear pore glycoprotein p62